Lactobacillus nantensis DSM 16982 (Tjmoutinho/Lactobacillus): Vitamin B6 metabolism
Organism: Companilactobacillus nantensis
6 reactions and 5 genes.
The model file names no subsystems; reactions are grouped by the subsystem or pathway that their identifiers have in BiGG, VMH, KEGG or MetaCyc, so a group may be only a fragment of its pathway.

1. D-erythrose 4-phosphate:NAD+ oxidoreductase (rxn01331_c), EC 1.2.1.72
   H2O + NAD + D-Erythrose4-phosphate -> NADH + 2 H+ + 4-Phosphoerythronate  (cytosol)
   Genes: 1423774_._3_._peg_._1480 or 1423774_._3_._peg_._183

2. ATP:pyridoxal 5'-phosphotransferase (rxn00124_c), EC 2.7.1.35
   ATP + Pyridoxal <-> ADP + Pyridoxal phosphate + H+  (cytosol)
   Genes: 1423774_._3_._peg_._1954

3. O-Phospho-4-hydroxy-L-threonine phospho-lyase (adding water) (rxn03446_c), EC 4.2.3.1
   H2O + 4-(Phosphonooxy)-threonine -> Phosphate + 4-Hydroxy-L-threonine  (cytosol)
   Genes: 1423774_._3_._peg_._1953

4. ATP:pyridoxine 5'-phosphotransferase (rxn01396_c), EC 2.7.1.-, 2.7.1.35
   ATP + Pyridoxol <-> ADP + H+ + Pyridoxine phosphate  (cytosol)
   Genes: 1423774_._3_._peg_._1954

5. ATP:pyridoxal 5'-phosphotransferase (rxn01807_c), EC 2.7.1.35
   ATP + PM <-> ADP + H+ + Pyridoxamine phosphate  (cytosol)
   Genes: 1423774_._3_._peg_._1954

6. O-Phospho-4-hydroxy-L-threonine:2-oxoglutarate aminotransferase (rxn03445_c), EC 2.6.1.52
   2-Oxoglutarate + 4-(Phosphonooxy)-threonine <-> L-Glutamate + 2-Oxo-3-hydroxy-4-phosphobutanoate  (cytosol)
   Genes: 1423774_._3_._peg_._2229